RNA processing > pre-RNA splicing > U2-type-intron-specific major spliceosome > U2 small nuclear ribonucleoprotein particle (snRNP) > splicing factor 3B complex > component SF3B3/SAP130
Glycine max, MapMan bin assignment (MapMan store resource 533)

Identifier: 16.1.1.2.4.3
Parent bin: RNA processing > pre-RNA splicing > U2-type-intron-specific major spliceosome > U2 small nuclear ribonucleoprotein particle (snRNP) > splicing factor 3B complex

Genes assigned to this bin (2):
- LOC100800457 (spliceosome-associated protein 130 A)
- LOC100775785 (spliceosome-associated protein 130 A)
